Choline degradation in Enterococcus quebecensis

Class: Amine and polyamine metabolism. Proteins placed by automatic annotation (unreviewed entries).

Member: choline trimethylamine-lyase (EC 4.3.99.4). Genes: cutC (BCR23_13190, A0A1E5H1I8)
  choline = trimethylamine + acetaldehyde [RHEA:35095]
Member. Genes: cutD (BCR23_13175, A0A1E5H245)
  glycyl-[protein] + reduced [flavodoxin] + S-adenosyl-L-methionine = glycin-2-yl radical-[protein] + semiquinone [flavodoxin] + 5'-deoxyadenosine + L-methionine + H(+) [RHEA:61976]
